Organism: Polaribacter glomeratus. Proteins placed by automatic annotation (unreviewed entries).

Member: 3-hydroxyacyl-CoA dehydrogenase (EC 1.1.1.35). Genes: BTO16_00635 (A0A2S7WV10)
  a (3S)-3-hydroxyacyl-CoA + NAD(+) = a 3-oxoacyl-CoA + NADH + H(+) [RHEA:22432]

Pathway: fatty acid beta-oxidation (lipid metabolism) in Polaribacter glomeratus.
